Organism: Helicobacter bilis ATCC 43879. Proteins placed by automatic annotation (unreviewed entries).

Sub-pathway: thiamine phosphate from 4-amino-2-methyl-5-diphosphomethylpyrimidine and 4-methyl-5-(2-phosphoethyl)-thiazole
Step 1 of 1: thiamine phosphate synthase (EC 2.5.1.3). Genes: thiE (HRAG_01841, C3XIG6)
  2-[(2R,5Z)-2-carboxy-4-methylthiazol-5(2H)-ylidene]ethyl phosphate + 4-amino-2-methyl-5-(diphosphooxymethyl)pyrimidine + 2 H(+) = thiamine phosphate + CO2 + diphosphate [RHEA:47844]
  2-(2-carboxy-4-methylthiazol-5-yl)ethyl phosphate + 4-amino-2-methyl-5-(diphosphooxymethyl)pyrimidine + 2 H(+) = thiamine phosphate + CO2 + diphosphate [RHEA:47848]
  4-methyl-5-(2-phosphooxyethyl)-thiazole + 4-amino-2-methyl-5-(diphosphooxymethyl)pyrimidine + H(+) = thiamine phosphate + diphosphate [RHEA:22328]

Sub-pathway: thiamine diphosphate from thiamine phosphate
Step 1 of 1: thiamine-phosphate kinase (EC 2.7.4.16). Genes: thiL (HRAG_02084, C3XJ38)
  thiamine phosphate + ATP = thiamine diphosphate + ADP [RHEA:15913]

Not placed at a step:
Member: phosphomethylpyrimidine synthase (EC 4.1.99.17). Genes: thiC (HRAG_01758, C3XI62)
  5-amino-1-(5-phospho-beta-D-ribosyl)imidazole + S-adenosyl-L-methionine = 4-amino-2-methyl-5-(phosphooxymethyl)pyrimidine + CO + 5'-deoxyadenosine + formate + L-methionine + 3 H(+) [RHEA:24840]
Member: thiazole synthase (EC 2.8.1.10). Genes: thiG (HRAG_00813, C3XFG7)
  [ThiS sulfur-carrier protein]-C-terminal-Gly-aminoethanethioate + 2-iminoacetate + 1-deoxy-D-xylulose 5-phosphate = [ThiS sulfur-carrier protein]-C-terminal Gly-Gly + 2-[(2R,5Z)-2-carboxy-4-methylthiazol-5(2H)-ylidene]ethyl phosphate + 2 H2O + H(+) [RHEA:26297]

Pathway: thiamine diphosphate biosynthesis (cofactor biosynthesis) in Helicobacter bilis ATCC 43879.
